Lysine biosynthesis - Brachybacterium avium
KEGG pathway brv00300
Organism: Brachybacterium avium (Prokaryotes > Bacteria > Actinomycetota > Brachybacterium)
The steps and any description are KEGG's general ones. This genome's genes are matched to them by orthology.
Only part of this genome's gene assignments is listed here.
Class: Metabolism > Amino acid metabolism

Lysine biosynthesis, DAP dehydrogenase pathway, aspartate => lysine (module M00526, complete in this genome):
1) L-Aspartate => 4-Phospho-L-aspartate. Reaction R00480.
2) 4-Phospho-L-aspartate => L-Aspartate 4-semialdehyde. L-Aspartate 4-semialdehyde + Orthophosphate + NADP+ <=> 4-Phospho-L-aspartate + NADPH + H+ (R02291, EC 1.2.1.11). Catalysed by aspartate-semialdehyde dehydrogenase: CFK39_06700.
3) L-Aspartate 4-semialdehyde => (2S,4S)-4-Hydroxy-2,3,4,5-tetrahydrodipicolinate. L-Aspartate 4-semialdehyde + Pyruvate <=> (2S,4S)-4-Hydroxy-2,3,4,5-tetrahydrodipicolinate + H2O (R10147, EC 4.3.3.7). Catalysed by 4-hydroxy-tetrahydrodipicolinate synthase: dapA (CFK39_13215).
4) (2S,4S)-4-Hydroxy-2,3,4,5-tetrahydrodipicolinate => 2,3,4,5-Tetrahydrodipicolinate. 2,3,4,5-Tetrahydrodipicolinate + NAD+ + H2O <=> (2S,4S)-4-Hydroxy-2,3,4,5-tetrahydrodipicolinate + NADH + H+ (R04198, EC 1.17.1.8). Catalysed by 4-hydroxy-tetrahydrodipicolinate reductase: CFK39_13185. Alternatively: 2,3,4,5-Tetrahydrodipicolinate + NADP+ + H2O <=> (2S,4S)-4-Hydroxy-2,3,4,5-tetrahydrodipicolinate + NADPH + H+ (R04199, EC 1.17.1.8). Catalysed by 4-hydroxy-tetrahydrodipicolinate reductase: CFK39_13185.
5) 2,3,4,5-Tetrahydrodipicolinate => L-2-Amino-6-oxoheptanedioate. L-2-Amino-6-oxoheptanedioate <=> 2,3,4,5-Tetrahydrodipicolinate + H2O (R04336). Non-enzymatic.
6) L-2-Amino-6-oxoheptanedioate <=> meso-2,6-Diaminoheptanedioate. meso-2,6-Diaminoheptanedioate + NADP+ + H2O <=> L-2-Amino-6-oxoheptanedioate + Ammonia + NADPH + H+ (R02755, EC 1.4.1.16). Catalysed by diaminopimelate dehydrogenase: CFK39_02230.
7) meso-2,6-Diaminoheptanedioate => L-Lysine. meso-2,6-Diaminoheptanedioate <=> L-Lysine + CO2 (R00451, EC 4.1.1.20). Catalysed by diaminopimelate decarboxylase: lysA (CFK39_02075).

Further reactions:
* 2,3,4,5-Tetrahydrodipicolinate => N-Succinyl-2-L-amino-6-oxoheptanedioate. Succinyl-CoA + 2,3,4,5-Tetrahydrodipicolinate + H2O <=> CoA + N-Succinyl-2-L-amino-6-oxoheptanedioate (R04365, EC 2.3.1.117). Catalysed by 2,3,4,5-tetrahydropyridine-2,6-dicarboxylate N-succinyltransferase: dapD (CFK39_13560).
* L-Homoserine <=> L-Aspartate 4-semialdehyde. L-Homoserine + NAD+ <=> L-Aspartate 4-semialdehyde + NADH + H+ (R01773, EC 1.1.1.3). Catalysed by homoserine dehydrogenase: CFK39_02070.
* L-Homoserine <=> L-Aspartate 4-semialdehyde. L-Homoserine + NADP+ <=> L-Aspartate 4-semialdehyde + NADPH + H+ (R01775, EC 1.1.1.3). Catalysed by homoserine dehydrogenase: CFK39_02070.

Modules complete in this genome:
* Lysine biosynthesis, DAP dehydrogenase pathway, aspartate => lysine (M00526)
* Lysine biosynthesis, succinyl-DAP pathway, aspartate => lysine (M00016)
